Gut microbiome atlas model msp_1169c: Histidine metabolism
Organism: Sphaerochaeta sp. Phil3 (metagenomic species pangenome msp_1169c)
3 reactions.
The model file names no subsystems; reactions are grouped by the subsystem or pathway that their identifiers have in BiGG, VMH, KEGG or MetaCyc, so a group may be only a fragment of its pathway.

- H2O + L-histidinol-phosphate → Phosphate + H+ + L-Histidinol in the cytosol. L-Histidinol-phosphate phosphohydrolase (EC 3.1.3.15), no gene assigned.
- 2-Oxoglutarate + L-histidinol-phosphate ⇌ L-Glutamate + imidazole acetol-phosphate in the cytosol. 5-Amino-2-oxopentanoate:2-oxoglutarate aminotransferase (EC 2.6.1.9), no gene assigned.
- H2O + NAD + Imidazole acetaldehyde → NADH + 2 H+ + 4-Imidazoleacetate in the cytosol. Imidazole acetaldehyde:NAD+ oxidoreductase (EC 1.2.1.3), no gene assigned.